Pathway: Glycine, serine and threonine metabolism - Trichophyton verrucosum
KEGG pathway tve00260
Organism: Trichophyton verrucosum (Eukaryotes > Fungi > Ascomycetes > Eurotiomycetes)
Projected from a reference pathway through KEGG orthologs, so not all of it need apply to this organism.
Class: Metabolism > Amino acid metabolism

Threonine biosynthesis, aspartate => homoserine => threonine (module M00018, complete in this genome)
(1) L-Aspartate => 4-Phospho-L-aspartate. ATP + L-Aspartate <=> ADP + 4-Phospho-L-aspartate (R00480, EC 2.7.2.4). Catalysed by aspartate kinase: TRV_07923.
(2) 4-Phospho-L-aspartate => L-Aspartate 4-semialdehyde. L-Aspartate 4-semialdehyde + Orthophosphate + NADP+ <=> 4-Phospho-L-aspartate + NADPH + H+ (R02291, EC 1.2.1.11). Catalysed by aspartate-semialdehyde dehydrogenase: TRV_06371.
(3) L-Aspartate 4-semialdehyde <=> L-Homoserine. L-Homoserine + NAD+ <=> L-Aspartate 4-semialdehyde + NADH + H+ (R01773, EC 1.1.1.3). Catalysed by homoserine dehydrogenase: TRV_07618. Alternatively: L-Homoserine + NADP+ <=> L-Aspartate 4-semialdehyde + NADPH + H+ (R01775, EC 1.1.1.3). Catalysed by homoserine dehydrogenase: TRV_07618.
(4) L-Homoserine => O-Phospho-L-homoserine. ATP + L-Homoserine <=> ADP + O-Phospho-L-homoserine (R01771, EC 2.7.1.39). Catalysed by homoserine kinase: TRV_07181.
(5) O-Phospho-L-homoserine => L-Threonine. O-Phospho-L-homoserine + H2O <=> L-Threonine + Orthophosphate (R01466, EC 4.2.3.1). Catalysed by threonine synthase: TRV_02602.

Serine biosynthesis, glycerate-3P => serine (module M00020, complete in this genome)
(1) 3-Phospho-D-glycerate <=> 3-Phosphonooxypyruvate. 3-Phospho-D-glycerate + NAD+ <=> 3-Phosphonooxypyruvate + NADH + H+ (R01513, EC 1.1.1.95). Catalysed by D-3-phosphoglycerate dehydrogenase / 2-oxoglutarate reductase: TRV_00197, TRV_00953.
(2) 3-Phosphonooxypyruvate <=> O-Phospho-L-serine. O-Phospho-L-serine + 2-Oxoglutarate <=> 3-Phosphonooxypyruvate + L-Glutamate (R04173, EC 2.6.1.52). Catalysed by phosphoserine aminotransferase: TRV_03935.
(3) O-Phospho-L-serine => L-Serine. O-Phospho-L-serine + H2O <=> L-Serine + Orthophosphate (R00582, EC 3.1.3.3). Catalysed by phosphoserine phosphatase: TRV_02006.

Cysteine biosynthesis, homocysteine + serine => cysteine (module M00338, complete in this genome)
(1) L-Serine + L-Homocysteine => L-Cystathionine. L-Serine + L-Homocysteine <=> L-Cystathionine + H2O (R01290, EC 4.2.1.22). Catalysed by cystathionine beta-synthase: TRV_01035.
(2) L-Cystathionine <=> L-Cysteine. L-Cystathionine + H2O <=> L-Cysteine + Ammonia + 2-Oxobutanoate (R01001, EC 4.4.1.1). Catalysed by cystathionine gamma-lyase: TRV_00587.

Betaine degradation, bacteria, betaine => pyruvate (module M00975, partly present)
(1) Betaine => N,N-Dimethylglycine. Reaction R13016. No gene is listed for this step.
(2) N,N-Dimethylglycine => Sarcosine. Reaction R01564 or R01565 or R13028. No gene is listed for this step.
(3) Sarcosine => Glycine. Sarcosine + H2O + Oxygen <=> Glycine + Formaldehyde + Hydrogen peroxide (R00610, EC 1.5.3.1). Catalysed by sarcosine oxidase / L-pipecolate oxidase: TRV_06357, TRV_07365.
(4) Glycine <=> L-Serine. 5,10-Methylenetetrahydrofolate + Glycine + H2O <=> Tetrahydrofolate + L-Serine (R00945, EC 2.1.2.1). Catalysed by glycine hydroxymethyltransferase: TRV_03260, TRV_07265.
(5) L-Serine => Pyruvate. L-Serine <=> Pyruvate + Ammonia (R00220, EC 4.3.1.17, 4.3.1.19). Catalysed by threonine dehydratase: TRV_00175, TRV_02324, TRV_05212, TRV_05903; L-serine/L-threonine ammonia-lyase: TRV_02861.

Glycine cleavage system (module M00621, partly present)
(1) Glycine + Lipoylprotein <=> [Protein]-S8-aminomethyldihydrolipoyllysine + CO2 (R03425, EC 1.4.4.2). Catalysed by glycine cleavage system P protein (glycine dehydrogenase): TRV_07553.
(2) [Protein]-S8-aminomethyldihydrolipoyllysine + Tetrahydrofolate <=> Dihydrolipoylprotein + 5,10-Methylenetetrahydrofolate + Ammonia (R04125, EC 2.1.2.10). Catalysed by glycine cleavage system T protein (aminomethyltransferase): TRV_04948.
(3) Dihydrolipoylprotein => Lipoylprotein. Reaction R03815. No gene is listed for this step.
(4) From the substrate of step 2: Glycine + Tetrahydrofolate => Ammonia + 5,10-Methylenetetrahydrofolate. Glycine + Tetrahydrofolate + NAD+ <=> 5,10-Methylenetetrahydrofolate + Ammonia + CO2 + NADH + H+ (R01221, EC 1.4.1.27). Catalysed by glycine cleavage system P protein (glycine dehydrogenase): TRV_07553; glycine cleavage system T protein (aminomethyltransferase): TRV_04948; glycine cleavage system H protein: TRV_07056.

Further reactions
* Betaine aldehyde => Betaine. Betaine aldehyde + NAD+ + H2O <=> Betaine + NADH + 2 H+ (R02565, EC 1.2.1.8). Catalysed by betaine-aldehyde dehydrogenase: TRV_07864.
* Betaine aldehyde => Betaine. Betaine aldehyde + NADP+ + H2O <=> Betaine + NADPH + 2 H+ (R02566, EC 1.2.1.8). Catalysed by betaine-aldehyde dehydrogenase: TRV_07864.
* L-Threonine <=> Glycine. L-Threonine <=> Glycine + Acetaldehyde (R00751, EC 4.1.2.48). Catalysed by threonine aldolase: TRV_02189.
* Glycine => Glyoxylate. Glycine + H2O + Oxygen <=> Glyoxylate + Ammonia + Hydrogen peroxide (R00366, EC 1.4.3.3). Catalysed by D-amino-acid oxidase: TRV_07654.
* Aminoacetone => Methylglyoxal. Aminoacetone + H2O + Oxygen <=> Methylglyoxal + Ammonia + Hydrogen peroxide (R02529, EC 1.4.3.21). Catalysed by primary-amine oxidase: TRV_05381, TRV_07431.
* Glycine <=> Glyoxylate. Glycine + 2-Oxoglutarate <=> Glyoxylate + L-Glutamate (R00372, EC 2.6.1.44). Catalysed by alanine-glyoxylate transaminase / serine-glyoxylate transaminase / serine-pyruvate transaminase: TRV_04343.
* Glycine => 5-Aminolevulinate. Succinyl-CoA + Glycine <=> 5-Aminolevulinate + CoA + CO2 (R00830, EC 2.3.1.37). Catalysed by 5-aminolevulinate synthase: TRV_04844.
* Glycine <=> L-Allothreonine. L-Allothreonine <=> Glycine + Acetaldehyde (R06171, EC 4.1.2.48). Catalysed by threonine aldolase: TRV_02189.
* L-Allothreonine => L-2-Amino-3-oxobutanoic acid. L-Allothreonine + NADP+ <=> L-2-Amino-3-oxobutanoic acid + NADPH + H+ (R10851, EC 1.1.1.381). Catalysed by 3-hydroxy acid dehydrogenase / malonic semialdehyde reductase: TRV_07651.
* L-Threonine => 2-Oxobutanoate. L-Threonine <=> 2-Oxobutanoate + Ammonia (R00996, EC 4.3.1.19). Catalysed by threonine dehydratase: TRV_00175, TRV_02324, TRV_05212, TRV_05903; L-serine/L-threonine ammonia-lyase: TRV_02861.
* L-Serine <=> Hydroxypyruvate. L-Serine + Pyruvate <=> Hydroxypyruvate + L-Alanine (R00585, EC 2.6.1.51). Catalysed by alanine-glyoxylate transaminase / serine-glyoxylate transaminase / serine-pyruvate transaminase: TRV_04343.
* L-Serine <=> Glycine. L-Serine + Glyoxylate <=> Hydroxypyruvate + Glycine (R00588, EC 2.6.1.45). Catalysed by alanine-glyoxylate transaminase / serine-glyoxylate transaminase / serine-pyruvate transaminase: TRV_04343.
* D-Serine <=> Pyruvate. D-Serine <=> Pyruvate + Ammonia (R00221, EC 4.3.1.18). Catalysed by D-serine ammonia-lyase: TRV_00046.
* L-Serine => L-Cysteine. L-Serine + Hydrogen sulfide <=> L-Cysteine + H2O (R00891, EC 4.2.1.22). Catalysed by cystathionine beta-synthase: TRV_01035.
* L-Serine => Phosphatidylserine. CDP-diacylglycerol + L-Serine <=> CMP + Phosphatidylserine (R01800, EC 2.7.8.8). Catalysed by CDP-diacylglycerol---serine O-phosphatidyltransferase: TRV_06124.
* L-Serine => L-Tryptophan. L-Serine + Indoleglycerol phosphate <=> L-Tryptophan + D-Glyceraldehyde 3-phosphate + H2O (R02722, EC 4.2.1.20). Catalysed by tryptophan synthase: TRV_03781.
* D-Glycerate => 3-Phospho-D-glycerate. ATP + D-Glycerate <=> ADP + 3-Phospho-D-glycerate (R01514, EC 2.7.1.31). Catalysed by D-glycerate 3-kinase: TRV_00993.
* 2-Phospho-D-glycerate <=> 3-Phospho-D-glycerate (R01518, EC 5.4.2.12). Catalysed by 2,3-bisphosphoglycerate-independent phosphoglycerate mutase: TRV_03258.

Modules complete in this genome
* Serine biosynthesis, glycerate-3P => serine (M00020)
* Cysteine biosynthesis, homocysteine + serine => cysteine (M00338)
* Threonine biosynthesis, aspartate => homoserine => threonine (M00018)
